5-methoxycarbonylmethyl-2-thiouridine-tRNA biosynthesis in Cervus elaphus hippelaphus

Class: tRNA modification. Proteins placed by automatic annotation (unreviewed entries).

Other members. Genes: Celaphus_00019545 (A0A212C386), Celaphus_00017605 (A0A212C6Q8), Celaphus_00016955 (A0A212CMV5), Celaphus_00005182 (A0A212CXJ5), Celaphus_00000949 (A0A212D963), CTU2 (Celaphus_00004044, A0A212DE52), Celaphus_00009282 (A0A212DIY4)
